Purine synthesis in Bacillus rubiinfantis mt2
Subsystem of AGORA2 Bacillus rubiinfantis mt2, a genome-scale metabolic model of Bacillus rubiinfantis mt2, version 2.01. It holds 11 reactions and 12 genes.

reaction | equation | compartment | EC | gene rule | PMID
adenylsuccinate lyase | N6-(1,2-Dicarboxyethyl)-AMP <-> AMP + Fumarate | cytosol | 4.3.2.2 | BN1069_RS19275 | -
adenylosuccinate lyase | (S)-2-[5-Amino-1-(5-phospho-D-ribosyl)imidazole-4-carboxamido]succinate <-> 5-Amino-1-(5-Phospho-D-ribosyl)imidazole-4-carboxamide + Fumarate | cytosol | 4.3.2.2 | BN1069_RS19275 | -
Phosphoribosylaminoimidazolecarboxamide Formyltransferase | 10-Formyltetrahydrofolate + 5-Amino-1-(5-Phospho-D-ribosyl)imidazole-4-carboxamide <-> 5-Formamido-1-(5-phospho-D-ribosyl)imidazole-4-carboxamide + 5,6,7,8-Tetrahydrofolate | cytosol | 2.1.2.3 | BN1069_RS19235 and BN1069_RS19235 | -
IMP Cyclohydrolase | H2O + IMP <-> 5-Formamido-1-(5-phospho-D-ribosyl)imidazole-4-carboxamide | cytosol | 2.1.2.3, 3.5.4.10 | BN1069_RS19235 and BN1069_RS19235 | -
Glutamine Phosphoribosyldiphosphate Amidotransferase | L-glutamine + H2O + 5-Phospho-alpha-D-ribose 1-diphosphate -> L-glutamate + Diphosphate + 5-Phospho-beta-D-ribosylamine | cytosol | 2.4.2.14 | BN1069_RS19250 | -
phosphoribosylglycinamide synthetase | ATP + Glycine + 5-Phospho-beta-D-ribosylamine -> ADP + N1-(5-Phospho-D-ribosyl)glycinamide + H+ + phosphate | cytosol | 6.3.4.13 | BN1069_RS19230 | -
phosphoribosylglycinamide formyltransferase, irreversible | 10-Formyltetrahydrofolate + N1-(5-Phospho-D-ribosyl)glycinamide -> N2-Formyl-N1-(5-phospho-D-ribosyl)glycinamide + H+ + 5,6,7,8-Tetrahydrofolate | cytosol | 2.1.2.2 | BN1069_RS19240 | -
Phosphoribosylformylglycinamidine Synthase | ATP + N2-Formyl-N1-(5-phospho-D-ribosyl)glycinamide + L-glutamine + H2O -> ADP + 2-(Formamido)-N1-(5-phospho-D-ribosyl)acetamidine + L-glutamate + H+ + phosphate | cytosol | 6.3.5.3 | BN1069_RS19265 and BN1069_RS19260 and BN1069_RS19255 | -
phosphoribosylaminoimidazole synthase | ATP + 2-(Formamido)-N1-(5-phospho-D-ribosyl)acetamidine -> ADP + 5-amino-1-(5-phospho-D-ribosyl)imidazole + 2 H+ + phosphate | cytosol | 6.3.3.1 | BN1069_RS19245 | -
Phosphoribosylaminoimidazole carboxylase | 5-amino-1-(5-phospho-D-ribosyl)imidazole + ATP + Bicarbonate -> 5-amino-1-(5-phospho-D-ribosyl)imidazole-4-carboxylate + ADP + H+ + phosphate | cytosol | 4.1.1.21 | BN1069_RS19285 and BN1069_RS19280 | -
phosphoribosylaminoimidazolesuccinocarboxamide synthase | 5-amino-1-(5-phospho-D-ribosyl)imidazole-4-carboxylate + L-aspartate + ATP -> (S)-2-[5-Amino-1-(5-phospho-D-ribosyl)imidazole-4-carboxamido]succinate + ADP + H+ + phosphate | cytosol | 6.3.2.6 | BN1069_RS19270 | -